Protein homeostasis > proteolysis > metallopeptidase activities > FtsH endopeptidase activities > FtsH mitochondrial protease complexes > component FtsH4/11
Physcomitrium patens, MapMan bin assignment (PLAZA 5.0)

Identifier: 19.4.5.8.1.1
Parent bin: Protein homeostasis > proteolysis > metallopeptidase activities > FtsH endopeptidase activities > FtsH mitochondrial protease complexes

Genes assigned to this bin (3):
- LOC112282414 (ATP-dependent zinc metalloprotease FTSH 5, mitochondrial)
- LOC112283528 (ATP-dependent zinc metalloprotease FTSH 5, mitochondrial)
- LOC112273265 (ATP-dependent zinc metalloprotease FTSH 9, chloroplastic/mitochondrial)
